Organism: Oryza sativa ssp. indica
Source: MapMan bin assignment (PLAZA 5.0)

Scaffold nucleoporin (1):
OsR498G0305944600.01

Scaffold nucleoporin (1):
OsR498G0409250300.01

MapMan bin: Protein translocation > nucleus > nucleocytoplasmic transport > nuclear pore complex (NPC) > linker subcomplex
Identifier: 23.5.1.1.3
Parent bin: Protein translocation > nucleus > nucleocytoplasmic transport > nuclear pore complex (NPC)
Child terms with annotated genes: Protein translocation > nucleus > nucleocytoplasmic transport > nuclear pore complex (NPC) > linker subcomplex > scaffold nucleoporin (NUP93) (1); Protein translocation > nucleus > nucleocytoplasmic transport > nuclear pore complex (NPC) > linker subcomplex > scaffold nucleoporin (NUP88) (1)
